Pathway: Peptidoglycan biosynthesis - Thauera aromatica
KEGG pathway tak00550
Organism: Thauera aromatica (Prokaryotes > Bacteria > Betaproteobacteria > Thauera)
Derived from the reference map by orthology, which does not show that the pathway is active here.
Only part of this genome's gene assignments is listed here.
Class: Metabolism > Glycan biosynthesis and metabolism

[Reactions]
* UDP-N-acetyl-alpha-D-glucosamine => UDP-N-acetyl-3-(1-carboxyvinyl)-D-glucosamine. Phosphoenolpyruvate + UDP-N-acetyl-alpha-D-glucosamine <=> UDP-N-acetyl-3-(1-carboxyvinyl)-D-glucosamine + Orthophosphate (R00660, EC 2.5.1.7). Catalysed by UDP-N-acetylglucosamine 1-carboxyvinyltransferase: Tharo_0632.
* UDP-N-acetylmuramoyl-L-alanyl-D-glutamate => UDP-N-acetylmuramoyl-L-alanyl-gamma-D-glutamyl-meso-2,6-diaminopimelate. ATP + UDP-N-acetylmuramoyl-L-alanyl-D-glutamate + meso-2,6-Diaminoheptanedioate <=> ADP + Orthophosphate + UDP-N-acetylmuramoyl-L-alanyl-gamma-D-glutamyl-meso-2,6-diaminopimelate (R02788, EC 6.3.2.13). Catalysed by UDP-N-acetylmuramoyl-L-alanyl-D-glutamate--2,6-diaminopimelate ligase: Tharo_0919.
* D-Alanine <=> D-Alanyl-D-alanine. ATP + 2 D-Alanine <=> ADP + Orthophosphate + D-Alanyl-D-alanine (R01150, EC 6.3.2.4). Catalysed by D-alanine-D-alanine ligase: Tharo_0926.
* trans,trans-Farnesyl diphosphate => di-trans,poly-cis-Undecaprenyl diphosphate. trans,trans-Farnesyl diphosphate + 8 Isopentenyl diphosphate <=> di-trans,poly-cis-Undecaprenyl diphosphate + 8 Diphosphate (R06447, EC 2.5.1.31). Catalysed by undecaprenyl diphosphate synthase: Tharo_2063.
* di-trans,poly-cis-Undecaprenyl diphosphate => di-trans,poly-cis-Undecaprenyl phosphate. di-trans,poly-cis-Undecaprenyl diphosphate + H2O <=> di-trans,poly-cis-Undecaprenyl phosphate + Orthophosphate (R05627, EC 3.6.1.27). Catalysed by undecaprenyl-diphosphatase: Tharo_0496.

[Other genes on the map]
* Tharo_0139: Penicillin-binding protein 2 (PBP-2) [K05515; EC 3.4.16.4]
